Sulfur metabolism - Pseudomonas frederiksbergensis
KEGG pathway pfk00920
Organism: Pseudomonas frederiksbergensis (Prokaryotes > Bacteria > other Gammaproteobacteria > Pseudomonas)
Genes are placed on KEGG's reference pathway by orthology. The organism may not use every step.
Class: Metabolism > Energy metabolism

Sulfur is an essential element for life and the metabolism of organic sulfur compounds plays an important role in the global sulfur cycle. Sulfur occurs in various oxidation states ranging from +6 in sulfate to -2 in sulfide (H2S). Sulfate reduction can occur in both an energy consuming assimilatory pathway and an energy producing dissimilatory pathway. The assimilatory pathway, which is found in a wide range of organisms, produces reduced sulfur compounds for the biosynthesis of S-containing amino acids and does not lead to direct excretion of sulfide. In the dissimilatory pathway, which is restricted to obligatory anaerobic bacterial and archaeal lineages, sulfate (or sulfur) is the terminal electron acceptor of the respiratory chain producing large quantities of inorganic sulfide. Both pathways start from the activation of sulfate by reaction with ATP to form adenylyl sulfate (APS). In the assimilatory pathway APS is converted to 3'-phosphoadenylyl sulfate (PAPS) and then reduced to sulfite, and sulfite is further reduced to sulfide by the assimilatory sulfite reductase. In the dissimilatory pathway APS is directly reduced to sulfite, and sulfite is further reduced to sulfide by the dissimilatory sulfite reductase. The capacity for oxidation of sulfur is quite widespread among bacteria and archaea, comprising phototrophs and chemolithoautotrophs. The SOX (sulfur-oxidation) system is a well-known sulfur oxidation pathway and is found in both photosynthetic and non-photosynthetic sulfur-oxidizing bacteria. Green sulfur bacteria and purple sulfur bacteria carry out anoxygenic photosynthesis with reduced sulfur compounds such as sulfide and elemental sulfur, as well as thiosulfate (in some species with the SOX system), as the electron donor for photoautotrophic growth. In some chemolithoautotrophic sulfur oxidizers (such as Thiobacillus denitrificans), it has been suggested that dissimilatory sulfur reduction enzymes operate in the reverse direction, forming a sulfur oxidation pathway from sulfite to APS and then to sulfate.

## Assimilatory sulfate reduction, sulfate => H2S (module M00176, complete in this genome)
1) Sulfate <=> Adenylyl sulfate. ATP + Sulfate <=> Diphosphate + Adenylyl sulfate (R00529, EC 2.7.7.4). Catalysed by bifunctional enzyme CysN/CysC: PFAS1_06770; sulfate adenylyltransferase subunit 2: PFAS1_06775.
2) Adenylyl sulfate => 3'-Phosphoadenylyl sulfate. ATP + Adenylyl sulfate <=> ADP + 3'-Phosphoadenylyl sulfate (R00509, EC 2.7.1.25). Catalysed by bifunctional enzyme CysN/CysC: PFAS1_06770.
3) 3'-Phosphoadenylyl sulfate => Sulfite. Thioredoxin + 3'-Phosphoadenylyl sulfate <=> Thioredoxin disulfide + Sulfite + Adenosine 3',5'-bisphosphate (R02021, EC 1.8.4.8). Catalysed by phosphoadenosine phosphosulfate reductase: PFAS1_20490.
4) Sulfite <=> Hydrogen sulfide. Hydrogen sulfide + 3 NADP+ + 3 H2O <=> Sulfite + 3 NADPH + 3 H+ (R00858, EC 1.8.1.2). Catalysed by sulfite reductase (NADPH) flavoprotein alpha-component: PFAS1_00570, PFAS1_07195; sulfite reductase (NADPH) hemoprotein beta-component: PFAS1_23735.

## Cysteine biosynthesis, serine => cysteine (module M00021, complete in this genome)
1) L-Serine => O-Acetyl-L-serine. L-Serine + Acetyl-CoA <=> O-Acetyl-L-serine + CoA (R00586, EC 2.3.1.30). Catalysed by serine O-acetyltransferase: PFAS1_00100, PFAS1_06090, PFAS1_09975.
2) O-Acetyl-L-serine + Hydrogen sulfide => L-Cysteine. O-Acetyl-L-serine + Hydrogen sulfide <=> L-Cysteine + Acetate (R00897, EC 2.5.1.47). Catalysed by cysteine synthase: PFAS1_17900, PFAS1_18740.

## Dimethylsulfoniopropionate (DMSP) degradation, demethylation pathway, DMSP => methanethiol (module M00990, partly present)
1) S,S-Dimethyl-beta-propiothetin => 3-(Methylthio)propanoate. Reaction R10333. No gene is listed for this step.
2) 3-(Methylthio)propanoate => 3-(Methylthio)propanoyl-CoA. ATP + 3-(Methylthio)propanoate + CoA <=> AMP + Diphosphate + 3-(Methylthio)propanoyl-CoA (R10820, EC 6.2.1.44). Catalysed by 3-(methylthio)propionyl---CoA ligase: PFAS1_26200.
3) 3-(Methylthio)propanoyl-CoA => 3-(Methylthio)acryloyl-CoA. 3-(Methylthio)propanoyl-CoA + Acceptor <=> 3-(Methylthio)acryloyl-CoA + Reduced acceptor (R11130, EC 1.3.99.41). Catalysed by 3-(methylsulfanyl)propanoyl-CoA dehydrogenase: PFAS1_13805, PFAS1_13815, PFAS1_13820, PFAS1_23025, PFAS1_26215.
4) 3-(Methylthio)acryloyl-CoA => Methanethiol + Acetaldehyde. Reaction R10936. No gene is listed for this step.

## Further reactions
  Thiosulfate => Sulfate. Thiosulfate + 5 H2O + 8 Ferricytochrome c <=> 2 Sulfate + 8 Ferrocytochrome c + 10 H+ (R10151). Catalysed by sulfur-oxidizing protein SoxY: PFAS1_27385.
  3'-Phosphoadenylyl sulfate => Adenylyl sulfate. 3'-Phosphoadenylyl sulfate + H2O <=> Adenylyl sulfate + Orthophosphate (R00508, EC 3.1.3.7). Catalysed by 3'(2'), 5'-bisphosphate nucleotidase: PFAS1_09790.
  O-Succinyl-L-homoserine + Hydrogen sulfide => Succinate + L-Homocysteine. O-Succinyl-L-homoserine + Hydrogen sulfide <=> L-Homocysteine + Succinate (R01288, EC 2.5.1.-). Catalysed by O-succinylhomoserine sulfhydrylase: PFAS1_21365.
  Hydrogen sulfide => Polysulfide. n Hydrogen sulfide + n Quinone <=> Polysulfide + n Hydroquinone (R10152, EC 1.8.5.4). Catalysed by sulfide:quinone oxidoreductase: PFAS1_22025.
  Thiosulfate => Sulfite. Thiosulfate + Cyanide ion <=> Sulfite + Thiocyanate (R01931, EC 2.8.1.1). Catalysed by thiosulfate/3-mercaptopyruvate sulfurtransferase: PFAS1_08610, PFAS1_12935; thiosulfate sulfurtransferase: PFAS1_13960.
  L-Homoserine => O-Succinyl-L-homoserine. Succinyl-CoA + L-Homoserine <=> CoA + O-Succinyl-L-homoserine (R01777, EC 2.3.1.46). Catalysed by homoserine O-acetyltransferase/O-succinyltransferase: PFAS1_13040.
  Taurine => Sulfite. Taurine + 2-Oxoglutarate + Oxygen <=> Sulfite + Aminoacetaldehyde + Succinate + CO2 (R05320, EC 1.14.11.17). Catalysed by taurine dioxygenase: PFAS1_09955.
  Alkanesulfonate => Sulfite. Alkanesulfonate + Reduced FMN + Oxygen <=> Aldehyde + FMN + Sulfite + H2O (R07210, EC 1.14.14.5). Catalysed by FMN reductase: PFAS1_12575; alkanesulfonate monooxygenase: PFAS1_12585.
  Dimethyl sulfone => Methanesulfonic acid. Dimethyl sulfone + 2 Reduced FMN + 2 Oxygen <=> Methanesulfonic acid + Formaldehyde + 2 FMN + 2 H2O (R10203, EC 1.14.14.35). Catalysed by dimethylsulfone monooxygenase: PFAS1_25760.
  Methanesulfonic acid => Sulfite. Methanesulfonic acid + Reduced FMN + Oxygen <=> FMN + Sulfite + H2O + Formaldehyde (R10206, EC 1.14.14.34, 1.14.14.5). Catalysed by FMN reductase: PFAS1_12575; alkanesulfonate monooxygenase: PFAS1_12585.

## Other genes on the map
  PFAS1_19450: thiosulfate transporter subunit [K02048]
  PFAS1_10125: ABC transporter permease [K23163]
  PFAS1_10120: sulfate ABC transporter permease subunit CysT [K02046]
  PFAS1_10115: sulfate ABC transporter permease subunit CysW [K02047]
  PFAS1_10110: sulfate ABC transporter ATP-binding protein [K02045; EC 7.3.2.3]
  PFAS1_09940: taurine ABC transporter substrate-binding protein [K15551]
  PFAS1_12555: taurine ABC transporter substrate-binding protein [K15551]
  PFAS1_09950: taurine ABC transporter permease [K15552]
  tauB (PFAS1_09945): taurine transporter ATP-binding subunit [K10831; EC 7.6.2.7]
  PFAS1_10295: nitrate ABC transporter substrate-binding protein [K15553]
  PFAS1_12580: sulfonate ABC transporter substrate-binding protein [K15553]
  PFAS1_10285: ABC transporter permease [K15554]
  ssuC (PFAS1_12590): alkanesulfonate transporter permease subunit [K15554]
  PFAS1_10290: sulfonate ABC transporter ATP-binding protein [K15555; EC 7.6.2.14]
  PFAS1_12595: aliphatic sulfonates ABC transporter ATP-binding protein [K15555; EC 7.6.2.14]

## Modules complete in this genome
  Cysteine biosynthesis, serine => cysteine (M00021)
  Assimilatory sulfate reduction, sulfate => H2S (M00176)
